# RNA processing > organelle machinery > RNA modification > C-to-U RNA editing > PPR-type RNA editing factor activities > RNA editing factor (MEF35)

Organism: Fragaria vesca
Source: MapMan bin assignment (PLAZA 5.0)

Genes assigned to this bin (1):
- FvH4_4g13160

Identifier: 16.11.3.3.4.25
Parent bin: RNA processing > organelle machinery > RNA modification > C-to-U RNA editing > PPR-type RNA editing factor activities
